Organism: Tamaricihabitans halophyticus. Proteins placed by automatic annotation (unreviewed entries).

Sub-pathway: L-valine from pyruvate
Step 1 of 4: acetolactate synthase (EC 2.2.1.6). Genes: EV191_106243 (A0A4R2QR28), EV191_106242 (A0A4V2STU4)
  2 pyruvate + H(+) = (2S)-2-acetolactate + CO2 [RHEA:25249]
Step 2 of 4: ketol-acid reductoisomerase (NADP(+)) (EC 1.1.1.86); ketol-acid reductoisomerase [NAD(P)(+)] (EC 1.1.1.383). Genes: ilvC (EV191_106241, A0A4R2QY48)
  (2R)-2,3-dihydroxy-3-methylbutanoate + NADP(+) = (2S)-2-acetolactate + NADPH + H(+) [RHEA:22068]
  (2R,3R)-2,3-dihydroxy-3-methylpentanoate + NADP(+) = (S)-2-ethyl-2-hydroxy-3-oxobutanoate + NADPH + H(+) [RHEA:13493]
Step 3 of 4: dihydroxy-acid dehydratase (EC 4.2.1.9). Genes: ilvD (EV191_106245, A0A4R2QSY1), ilvD (EV191_104171, A0A4R2QWG0)
  (2R,3R)-2,3-dihydroxy-3-methylpentanoate = (S)-3-methyl-2-oxopentanoate + H2O [RHEA:27694]
  (2R)-2,3-dihydroxy-3-methylbutanoate = 3-methyl-2-oxobutanoate + H2O [RHEA:24809]
Step 4 of 4: branched-chain-amino-acid transaminase (EC 2.6.1.42). Genes: EV191_102294 (A0A4R2QXZ5)
  L-leucine + 2-oxoglutarate = 4-methyl-2-oxopentanoate + L-glutamate [RHEA:18321]
  L-valine + 2-oxoglutarate = 3-methyl-2-oxobutanoate + L-glutamate [RHEA:24813]
  L-isoleucine + 2-oxoglutarate = (S)-3-methyl-2-oxopentanoate + L-glutamate [RHEA:24801]

Pathway: L-valine biosynthesis (amino-acid biosynthesis) in Tamaricihabitans halophyticus.
